Regulon: Eucgr.A02441 targets
Species: Eucalyptus grandis
Database: PlantRegMap
Method: promoter scan with the factor's binding motif, no further support

Genes with the motif in their promoter (219):
Eucgr.A00120, Eucgr.A00139, Eucgr.A00205, Eucgr.A00236, Eucgr.A00267, Eucgr.A00272, Eucgr.A00328, Eucgr.A00540, Eucgr.A00838, Eucgr.A00847, Eucgr.A00955, Eucgr.A01108, Eucgr.A01247, Eucgr.A01517, Eucgr.A01862, Eucgr.A02207, Eucgr.A02355, Eucgr.A02611, Eucgr.B00308, Eucgr.B00401, Eucgr.B00402, Eucgr.B01047, Eucgr.B01113, Eucgr.B01422, Eucgr.B01607,
Eucgr.B01758, Eucgr.B01767, Eucgr.B01834, Eucgr.B02058, Eucgr.B02219, Eucgr.B02225, Eucgr.B02436, Eucgr.B02467, Eucgr.B02549, Eucgr.B02941, Eucgr.B03189, Eucgr.B03308, Eucgr.B03538, Eucgr.B03989, Eucgr.C00312, Eucgr.C00482, Eucgr.C00547, Eucgr.C00714, Eucgr.C02157, Eucgr.C02351, Eucgr.C02875, Eucgr.C03500, Eucgr.C03550, Eucgr.C03762, Eucgr.C03976,
Eucgr.C04012, Eucgr.D01243, Eucgr.D01262, Eucgr.D01522, Eucgr.D01770, Eucgr.D01866, Eucgr.D01963, Eucgr.D02150, Eucgr.D02300, Eucgr.D02393, Eucgr.D02400, Eucgr.D02503, Eucgr.E00019, Eucgr.E00100, Eucgr.E00217, Eucgr.E00513, Eucgr.E00570, Eucgr.E00765, Eucgr.E01050, Eucgr.E01604, Eucgr.E01763, Eucgr.E02341, Eucgr.E02370, Eucgr.E02869, Eucgr.E03234,
Eucgr.E03331, Eucgr.E03560, Eucgr.E03576, Eucgr.E03691, Eucgr.E03716, Eucgr.E04121, Eucgr.E04213, Eucgr.F00012, Eucgr.F00105, Eucgr.F00168, Eucgr.F00263, Eucgr.F00458, Eucgr.F01246, Eucgr.F01249, Eucgr.F01387, Eucgr.F01566, Eucgr.F01630, Eucgr.F01643, Eucgr.F01697, Eucgr.F01906, Eucgr.F02123, Eucgr.F02232, Eucgr.F02289, Eucgr.F02290, Eucgr.F02294,
Eucgr.F02538, Eucgr.F02654, Eucgr.F02850, Eucgr.F03074, Eucgr.F03089, Eucgr.F03344, Eucgr.F03506, Eucgr.F03755, Eucgr.F03983, Eucgr.F04257, Eucgr.G00167, Eucgr.G00372, Eucgr.G00379, Eucgr.G00670, Eucgr.G00897, Eucgr.G00939, Eucgr.G01009, Eucgr.G01227, Eucgr.G01446, Eucgr.G01997, Eucgr.G01998, Eucgr.G02004, Eucgr.G02006, Eucgr.G02028, Eucgr.G02032,
Eucgr.G02033, Eucgr.G02176, Eucgr.G02339, Eucgr.G02572, Eucgr.G02794, Eucgr.G03060, Eucgr.H00048, Eucgr.H00121, Eucgr.H00240, Eucgr.H00601, Eucgr.H00703, Eucgr.H00707, Eucgr.H00815, Eucgr.H00938, Eucgr.H01392, Eucgr.H01432, Eucgr.H01633, Eucgr.H02045, Eucgr.H02288, Eucgr.H02945, Eucgr.H03059, Eucgr.H03164, Eucgr.H03396, Eucgr.H03761, Eucgr.H03945,
Eucgr.H04798, Eucgr.H04966, Eucgr.H05036, Eucgr.H05106, Eucgr.H05144, Eucgr.I00130, Eucgr.I00334, Eucgr.I00609, Eucgr.I00671, Eucgr.I00851, Eucgr.I01124, Eucgr.I01460, Eucgr.I01636, Eucgr.I01652, Eucgr.I01655, Eucgr.I01776, Eucgr.I02061, Eucgr.I02108, Eucgr.I02162, Eucgr.I02306, Eucgr.I02439, Eucgr.J00333, Eucgr.J00463, Eucgr.J00473, Eucgr.J00686,
Eucgr.J00783, Eucgr.J01434, Eucgr.J01750, Eucgr.J01827, Eucgr.J01904, Eucgr.J02044, Eucgr.J02077, Eucgr.J02121, Eucgr.J02332, Eucgr.J02360, Eucgr.J02557, Eucgr.J02997, Eucgr.J03000, Eucgr.K00610, Eucgr.K00928, Eucgr.K01120, Eucgr.K01702, Eucgr.K01864, Eucgr.K02061, Eucgr.K02630, Eucgr.K02721, Eucgr.K02797, Eucgr.K02835, Eucgr.K02968, Eucgr.K03325,
Eucgr.K03368, Eucgr.K03442, Eucgr.K03564, Eucgr.L00190, Eucgr.L00223, Eucgr.L00271, Eucgr.L00467, Eucgr.L00475, Eucgr.L00480, Eucgr.L00652, Eucgr.L00678, Eucgr.L00818, Eucgr.L01556, Eucgr.L01980, Eucgr.L02210, Eucgr.L02534, Eucgr.L02881, Eucgr.L02894, Eucgr.L03598
